A KEGG organism pathway
Organism: Actinomadura graeca (Prokaryotes > Bacteria > Actinomycetota > Actinomadura)
Derived from the reference map by orthology, which does not show that the pathway is active here.
Only part of this genome's gene assignments is listed here.

[Genes]
* AGRA3207_003770: N-acetylmuramoyl-L-alanine amidase [K01448; EC 3.5.1.28]

The pathway described above: Cationic antimicrobial peptide (CAMP) resistance - Actinomadura graeca
KEGG pathway agra01503
Class: Human Diseases > Drug resistance: antimicrobial

Cationic antimicrobial peptides (CAMPs) play an important role in host defense against microbial infection and are key components of the innate immune response. These are found among all classes of life ranging from prokaryotes to humans. In addition to the natural peptides, thousands of synthetic variants have been produced. CAMPs weaken the integrity of the bacterial inner and outer membranes and subsequently kill bacterial cells. On the other hand, bacteria have developed a number of mechanisms against CAMPs. These resistance mechanisms include decreased affinity to CAMPs by substitution of anionic cell surface constituents with cationic molecules; biosynthesis and crosslinking of cell envelope components; external trapping mechanisms that bind or neutralize the CAMPs by direct secretion of proteins, or the release of CAMPs binding molecules from the host cell surface; membrane efflux pumps; and production of peptidases.
